# DNA replication - Flavobacterium panici
KEGG pathway fpb03030
Organism: Flavobacterium panici (Prokaryotes > Bacteria > Bacteroidota > Flavobacterium)
Genes are placed on KEGG's reference pathway by orthology. The organism may not use every step.
Class: Genetic Information Processing > Replication and repair

[Genes]
- NLJ00_15680: exonuclease domain-containing protein [K02342; EC 2.7.7.7]
- NLJ00_18410: 3'-5' exonuclease [K02342; EC 2.7.7.7]
- NLJ00_24600: 3'-5' exonuclease [K02342; EC 2.7.7.7]
- NLJ00_10485: 3'-5' exonuclease [K02342; EC 2.7.7.7]
- NLJ00_10710: exonuclease domain-containing protein [K02342; EC 2.7.7.7]
- NLJ00_13270: 3'-5' exonuclease [K02342; EC 2.7.7.7]
- dnaE (NLJ00_06905): DNA polymerase III subunit alpha [K02337; EC 2.7.7.7]
- dnaX (NLJ00_21800): DNA polymerase III subunit gamma/tau [K02343; EC 2.7.7.7]
- NLJ00_05315: DNA polymerase III subunit delta' [K02341; EC 2.7.7.7]
- holA (NLJ00_18100): DNA polymerase III subunit delta [K02340; EC 2.7.7.7]
- dnaN (NLJ00_19335): DNA polymerase III subunit beta [K02338; EC 2.7.7.7]
- dnaB (NLJ00_00205): replicative DNA helicase [K02314; EC 5.6.2.3]
- dnaG (NLJ00_09470): DNA primase [K02316; EC 2.7.7.101]
- ssb (NLJ00_04805): single-stranded DNA-binding protein [K03111]
- ssb (NLJ00_08110): single-stranded DNA-binding protein [K03111]
- NLJ00_15225: single-stranded DNA-binding protein [K03111]
- NLJ00_17805: single-stranded DNA-binding protein [K03111]
- NLJ00_23520: ribonuclease H family protein [K03469; EC 3.1.26.4]
- rnhA (NLJ00_06140): ribonuclease HI [K03469; EC 3.1.26.4]
- NLJ00_10470: ribonuclease HII [K03470; EC 3.1.26.4]
- polA (NLJ00_08550): DNA polymerase I [K02335; EC 2.7.7.7]
- ligA (NLJ00_15565): NAD-dependent DNA ligase LigA [K01972; EC 6.5.1.2]
